Phosphatidylethanolamine biosynthesis in Desulfitobacterium dehalogenans ATCC 51507

Class: Phospholipid metabolism. Proteins placed by automatic annotation (unreviewed entries).

Sub-pathway: phosphatidylethanolamine from CDP-diacylglycerol
Step 2 of 2: phosphatidylserine decarboxylase (EC 4.1.1.65). Genes: psd (Desde_2975, I4ABE0)
  a 1,2-diacyl-sn-glycero-3-phospho-L-serine + H(+) = a 1,2-diacyl-sn-glycero-3-phosphoethanolamine + CO2 [RHEA:20828]
